Organism: Wenxinia saemankumensis. Proteins placed by automatic annotation (unreviewed entries).

Sub-pathway: L-homocysteine from S-adenosyl-L-homocysteine
Step 1 of 1: adenosylhomocysteinase (EC 3.13.2.1). Genes: ahcY (SAMN05444417_2661, A0A1M6G3K6)
  S-adenosyl-L-homocysteine + H2O = L-homocysteine + adenosine [RHEA:21708]

Pathway: L-homocysteine biosynthesis (amino-acid biosynthesis) in Wenxinia saemankumensis.
